EMBL GEMs Clostridium felsineum DSM 794: Pyrimidine metabolism
Organism: Clostridium felsineum DSM 794
4 reactions and 4 genes.
The model file names no subsystems; reactions are grouped by the subsystem or pathway that their identifiers have in BiGG, VMH, KEGG or MetaCyc, so a group may be only a fragment of its pathway.

- DCMP + H+ + H2O <-> DUMP + Ammonium in the cytosol. DCMP deaminase (EC 3.5.4.12), encoded by WP_077834494.1.
- CTP + H+ + H2O -> Ammonium + UTP in the cytosol. DCTP deaminase (EC 3.5.4.13), encoded by WP_077894243.1.
- Cytosine + Alpha-D-Ribose 1-phosphate -> Cytidine + Phosphate in the cytosol. Pyrimidine-nucleoside phosphorylase (cytosine) (EC 2.4.2.2), encoded by WP_077895542.1.
- ITP + Uridine -> H+ + IDP + UMP in the cytosol. Uridine kinase (ITP:Uridine) (EC 2.7.1.48), encoded by WP_077893825.1.

Genes: WP_077834494.1, WP_077894243.1, WP_077895542.1, WP_077893825.1